Pathway: Atrazine degradation - Actinopolyspora erythraea
KEGG pathway aey00791
Organism: Actinopolyspora erythraea (Prokaryotes > Bacteria > Actinomycetota > Actinopolyspora)
Derived from the reference map by orthology, which does not show that the pathway is active here.
Only part of this genome's gene assignments is listed here.
Class: Metabolism > Xenobiotics biodegradation and metabolism

Reactions
- Urea => CO2. Urea + H2O <=> CO2 + 2 Ammonia (R00131, EC 3.5.1.5). Catalysed by urease subunit alpha: CDG81_04985; urease subunit beta: CDG81_04980; urease subunit gamma: CDG81_04975.
- Urea => HCO3-. Urea + 2 H2O <=> HCO3- + 2 Ammonia (R13420, EC 3.5.1.5). Catalysed by urease subunit alpha: CDG81_04985; urease subunit beta: CDG81_04980; urease subunit gamma: CDG81_04975.
